One subsystem of AGORA2 Anaerobiospirillum succiniciproducens DSM 640001, a genome-scale metabolic model of Anaerobiospirillum succiniciproducens DSM 640001, version 2.01: 11 reactions and 6 genes.

reaction | equation | compartment | EC | gene rule | PMID
acyl-carrier protein synthase | apoprotein + CoA -> acyl carrier protein + H+ + adenosine 3,5-bismonophosphate(4-) | cytosol | 2.7.8.7 | - | -
Pantothenate Kinase | ATP + (R)-Pantothenate -> D-4-Phosphopantothenate + ADP + H+ | cytosol | 2.7.1.33 | g.207031.CDS.2097 or g.207031.CDS.2097 | -
Phosphopantothenate-Cysteine Ligase | D-4-Phosphopantothenate + ATP + L-cysteine -> N-((R)-4-Phosphopantothenoyl)-L-cysteine + AMP + H+ + Diphosphate | cytosol | 6.3.2.-, 6.3.2.5 | g.207031.CDS.1033 | -
Phosphopantothenoylcysteine Decarboxylase | N-((R)-4-Phosphopantothenoyl)-L-cysteine + H+ -> CO2 + Pantetheine 4-phosphate | cytosol | 4.1.1.36 | g.207031.CDS.1033 and g.207031.CDS.1033 | -
Phosphopantetheine Adenylyltransferase (Ec 2.7.7.3) | ATP + H+ + Pantetheine 4-phosphate -> Dephospho-CoA + Diphosphate | cytosol | - | g.207031.CDS.1179 | -
Dephospho Coenzyme A Kinase | ATP + Dephospho-CoA -> ADP + CoA + H+ | cytosol | 2.7.1.24 | g.207031.CDS.110 | -
ATP:Pantothenate 4-Phosphotransferase | ATP + pantetheine <-> ADP + H+ + Pantetheine 4-phosphate | cytosol | 2.7.1.33 | g.207031.CDS.2097 | -
(R)-4-Phosphopantothenate:L-Cysteine Ligase Ec:6.3.2.5 | D-4-Phosphopantothenate + CTP + L-cysteine -> N-((R)-4-Phosphopantothenoyl)-L-cysteine + CMP + H+ + Diphosphate | cytosol | 6.3.2.5 | g.207031.CDS.1033 | -
2 dehydropantoate formaldehyde lyase 3 methyl 2 oxobutanoate forming | 2-Dehydropantoate <-> 3-methyl-2-oxobutanoate + formaldehyde | cytosol | - | g.207031.CDS.218 | -
3-methyl-2-oxobutanoate hydroxymethyltransferase | 3-methyl-2-oxobutanoate + H2O + 5,10-Methylenetetrahydrofolate -> 2-Dehydropantoate + 5,6,7,8-Tetrahydrofolate | cytosol | 2.1.2.11 | g.207031.CDS.218 | -
2 dehydropantoate 2 reductase | 2-Dehydropantoate + H+ + NADPH <-> NADP+ + (R)-Pantoate | cytosol | 1.1.1.169 | g.207031.CDS.404 | -

Subsystem: CoA synthesis